Organism: Zostera marina
Source: MapMan bin assignment (PLAZA 5.0)

Genes assigned to this bin (1):
- Zosma01g24320

MapMan bin: Vesicle trafficking > endocytic trafficking > ESCRT-mediated sorting > ESCRT-I complex > component VPS37
Identifier: 22.4.1.1.3
Parent bin: Vesicle trafficking > endocytic trafficking > ESCRT-mediated sorting > ESCRT-I complex
